Glycine biosynthesis I

Organism: Galdieria sulphuraria
Source: Plant Reactome R-GSU-1119311; GO: glycine biosynthetic process (GO:0006545)

Inferred computationally, by protein orthology, from the curated rice pathway; names of forms and residue numbers follow that pathway's proteins.

Part of: Amino acid biosynthesis

Steps:

Step 1. Glycine hydroxymethyltransferase
Inputs: L-Ser + THF
Outputs: 5,10-methylene-THF + Gly + H2O
Takes place in: cytosol
Catalysed by: SHMT [mitochondrial matrix], glycine hydroxymethyltransferase activity (EC 2.1.2.1)
Where:
  L-Ser = L-serine zwitterion
  THF = (6S)-5,6,7,8-tetrahydrofolate(2-)
  5,10-methylene-THF = (6R)-5,10-methylenetetrahydrofolic acid
  Gly = glycine zwitterion
  SHMT = any of Gasu_25800, Gasu_44560
Follows, from another pathway: dihydrofolate reductase (in Tetrahydrofolate biosynthesis I)

Members (2): Gasu_25800, Gasu_44560